Organism: Oryza brachyantha
Source: MapMan bin assignment (PLAZA 5.0)

Genes assigned to this bin (1):
- LOC102710386 (iron-sulfur protein NUBPL)

MapMan bin: Coenzyme metabolism > iron-sulfur cluster assembly machinery > mitochondrial ISC system > transfer phase > assembly factor (INDL)
Identifier: 7.11.2.2.3
Parent bin: Coenzyme metabolism > iron-sulfur cluster assembly machinery > mitochondrial ISC system > transfer phase
